glycerol degradation I

Organism: Zea mays M37W
Source: MaizeGDB_E2P2_M37W E2P2 pathway table (computationally predicted pathway/genome database)

Steps:
1. glycerol [out] => glycerol [in] (TRANS-RXN-131; location: inner membrane (sensu Gram-negative Bacteria))
   no enzyme is linked to this step in the database
2. glycerol + ATP => H+ + sn-glycerol 3-phosphate + ADP (EC 2.7.1.30; GLYCEROL-KIN-RXN)
   enzyme: glycerol kinase, encoded by Zm00032ab036130, Zm00032ab071070, Zm00032ab124180, Zm00032ab182490, Zm00032ab249070
3. an electron-transfer quinone + sn-glycerol 3-phosphate [in] => an electron-transfer quinol + glycerone phosphate [in] (EC 1.1.5.3; RXN-15745; location: inner membrane (sensu Gram-negative Bacteria))
   enzyme: glycerol-3-phosphate dehydrogenase, encoded by Zm00032ab438300

Genes (6): Zm00032ab036130, Zm00032ab071070, Zm00032ab124180, Zm00032ab182490, Zm00032ab249070, Zm00032ab438300

Identifier: PWY-4261
Pathway class: Glycerol Degradation
Linked pathways: glycerone phosphate -> gluconeogenesis I -> Glycolysis
Evidence in the reference record: experimental

Summary (from the reference record of this pathway):
In higher plants, the primary seed storage reserve is triacylglycerol. During seed germination, triacylglycerol is broken down to fatty acids and glycerol. Fatty acids are converted to sucrose via glyoxylate cycle to support seedling growth. Radio tracer experiments have also demonstrated that glycerol can be converted to sucrose as well. The contribution of carbon stored as glycerol is relatively small, being estimated of 5% of the total carbon. Two possible routes of glycerol catabolism have been proposed. In the first pathway, glycerol is phosphorylated to glycerol-3-phosphate by glycerol kinase, and then converted to dihydroxyacetone phosphate by glycerol-3-phosphate dehydrogenase. In the second pathway, glycerol is coverted to dihydroxyacetone by NAD-dependent glycerol dehydrogenase, and then phosphorylated to dihydroxyacetone phosphate by dihydroxyacetone kinase. The assertion of the first pathway, not the second pathway, in plants is supported by the following evidence: glycerol kinase and glycerol-3-phosphate dehydrogenase activities are detected in germinating seeds, whereas NAD-dependent glycerol dehydrogenase activity is not; the highest expression of the glycerol kinase and the FAD-dependent glycerol-3-phosphate dehydrogenase genes are detected during seed germination; the glycerol kinase mutant, gli1, of Arabidopsis is disrupted in glycerol catabolism and accumulates glycerol. It is worth noting that, in addition to the mitochondrial FAD-dependent glycerol-3-phosphate dehydrogenase, plants also have cytosolic and plastidial NAD-dependent glycerol-3-phosphate dehydrogenase that can convert glycerol-3-phosphate to dihydroxyacetone phosphate. But the NAD-dependent glycerol-3-phosphate dehydrogenase is unlikely to be involved in glycerol degradation since the equilibrium constant favors the synthesis of glycerol-3-phosphate. The product of glycerol degradation, dihydroxyacetone phosphate, can be converted to sugars via gluconeogenesis.
